CDP-diacylglycerol degradation in Erwinia mallotivora

Class: Phospholipid metabolism. Proteins placed by automatic annotation (unreviewed entries).

Sub-pathway: phosphatidate from CDP-diacylglycerol
Step 1 of 1: CDP-diacylglycerol diphosphatase (EC 3.6.1.26). Genes: BG55_05800 (A0A014ME92)
  a CDP-1,2-diacyl-sn-glycerol + H2O = a 1,2-diacyl-sn-glycero-3-phosphate + CMP + 2 H(+) [RHEA:15221]
